Organism: Hordeum vulgare
Source: PlantRegMap
Method: promoter scan with the factor's binding motif, no further support

Genes with the motif in their promoter (138):
EPlHVUG00000001769, MLOC_15491, MLOC_80190, MLOC_10260, MLOC_4567, MLOC_929, MLOC_36840, MLOC_7163, MLOC_69653, MLOC_59358, MLOC_51507, MLOC_67608, MLOC_21614, MLOC_78379, MLOC_1956, MLOC_322, MLOC_15761, MLOC_74757, MLOC_18924, MLOC_19888, MLOC_14628, MLOC_70567, MLOC_42305, MLOC_5950, MLOC_53102,
MLOC_12389, MLOC_64788, MLOC_50577, MLOC_6113, MLOC_67202, MLOC_67411, MLOC_14078, MLOC_66158, MLOC_78378, MLOC_18826, MLOC_49954, MLOC_11070, MLOC_57937, MLOC_14127, MLOC_73657, MLOC_22440, MLOC_26465, MLOC_53453, MLOC_56910, MLOC_60240, MLOC_70966, MLOC_54481, MLOC_9832, MLOC_4699, MLOC_51178,
MLOC_77001, MLOC_78576, MLOC_44772, MLOC_848, MLOC_4896, MLOC_66281, MLOC_6262, MLOC_52213, MLOC_38761, MLOC_6435, MLOC_79727, MLOC_46450, MLOC_76003, MLOC_71028, MLOC_15534, MLOC_25093, MLOC_23132, MLOC_19838, MLOC_4510, MLOC_13058, MLOC_58947, MLOC_70579, MLOC_16529, MLOC_73663, MLOC_30249,
MLOC_10044, MLOC_65899, MLOC_56390, MLOC_30332, MLOC_57426, MLOC_1947, MLOC_67514, MLOC_40038, MLOC_36797, MLOC_61480, MLOC_24269, MLOC_6115, MLOC_14732, MLOC_56805, MLOC_7481, MLOC_45139, MLOC_56693, MLOC_55136, MLOC_74700, MLOC_10704, MLOC_37630, MLOC_63813, MLOC_60708, MLOC_9904, MLOC_71748,
MLOC_21573, MLOC_75066, MLOC_72727, MLOC_67080, MLOC_28262, MLOC_67527, MLOC_41237, MLOC_58298, MLOC_55989, MLOC_24659, MLOC_46331, MLOC_73672, MLOC_62319, MLOC_63303, MLOC_59103, MLOC_15016, MLOC_12711, MLOC_72354, MLOC_33219, MLOC_74058, MLOC_15452, MLOC_55515, MLOC_6581, MLOC_55186, MLOC_74653,
MLOC_80485, MLOC_28029, MLOC_72461, MLOC_74264, MLOC_39533, MLOC_4224, MLOC_37707, MLOC_39401, MLOC_80591, MLOC_71280, MLOC_54630, MLOC_80445, MLOC_23712

Regulon: MLOC_10221 targets
